Tetrahydrobiopterin biosynthesis in Vidua macroura

Class: Cofactor biosynthesis. Proteins placed by automatic annotation (unreviewed entries).

Other members. Genes: Pts (VIDMAC_R00445, A0A852EDX2)
